Pathway: Fructose and mannose metabolism - Actinomyces slackii
KEGG pathway asla00051
Organism: Actinomyces slackii (Prokaryotes > Bacteria > Actinomycetota > Actinomyces)
The steps and any description are KEGG's general ones. This genome's genes are matched to them by orthology.
Class: Metabolism > Carbohydrate metabolism

[GDP-Man biosynthesis, Fru-6P => GDP-Man (module M01000, complete in this genome)]
Step 1: D-Fructose 6-phosphate <=> D-Mannose 6-phosphate. D-Mannose 6-phosphate <=> D-Fructose 6-phosphate (R00772, EC 5.3.1.8). Catalysed by mannose-6-phosphate isomerase: manA (NCTC11923_02528).
Step 2: D-Mannose 6-phosphate <=> D-Mannose 1-phosphate (R01818, EC 5.4.2.8). Catalysed by phosphomannomutase: NCTC11923_01238.
Step 3: D-Mannose 1-phosphate => GDP-mannose. GTP + D-Mannose 1-phosphate <=> Diphosphate + GDP-mannose (R00885, EC 2.7.7.13). Catalysed by mannose-1-phosphate guanylyltransferase: manC1 (NCTC11923_01204).

[Further reactions]
  D-Fructose => D-Fructose 6-phosphate. ATP + D-Fructose <=> ADP + D-Fructose 6-phosphate (R00760, EC 2.7.1.4). Catalysed by fructokinase: iolC_1 (NCTC11923_00085).
  D-Fructose 6-phosphate => D-Fructose 1,6-bisphosphate. ATP + D-Fructose 6-phosphate <=> ADP + D-Fructose 1,6-bisphosphate (R00756, EC 2.7.1.11). Catalysed by 6-phosphofructokinase 1: pfkA (NCTC11923_01328); ATP-dependent phosphofructokinase / diphosphate-dependent phosphofructokinase: pfkA1 (NCTC11923_01908).
  D-Fructose 6-phosphate <=> D-Fructose 1,6-bisphosphate. Diphosphate + D-Fructose 6-phosphate <=> Orthophosphate + D-Fructose 1,6-bisphosphate (R00764, EC 2.7.1.90). Catalysed by diphosphate-dependent phosphofructokinase: pfp (NCTC11923_01702); ATP-dependent phosphofructokinase / diphosphate-dependent phosphofructokinase: pfkA1.
  D-Fructose 1,6-bisphosphate <=> D-Glyceraldehyde 3-phosphate. D-Fructose 1,6-bisphosphate <=> Glycerone phosphate + D-Glyceraldehyde 3-phosphate (R01068, EC 4.1.2.13). Catalysed by fructose-bisphosphate aldolase, class II: fba_1 (NCTC11923_00160), fba_2 (NCTC11923_00187).
  D-Glyceraldehyde 3-phosphate <=> Glycerone phosphate (R01015, EC 5.3.1.1). Catalysed by triosephosphate isomerase (TIM): tpiA (NCTC11923_01824).
  D-Fructose 1-phosphate <=> Glycerone phosphate + D-Glyceraldehyde (R02568, EC 4.1.2.13). Catalysed by fructose-bisphosphate aldolase, class II: fba_1, fba_2.
  D-Fructose 1-phosphate => D-Fructose 1,6-bisphosphate. ATP + D-Fructose 1-phosphate <=> ADP + D-Fructose 1,6-bisphosphate (R13203, EC 2.7.1.56). Catalysed by 1-phosphofructokinase: lacC (NCTC11923_00892).
  D-Fructose => D-Fructose 1-phosphate. Protein N(pi)-phospho-L-histidine + D-Fructose <=> Protein histidine + D-Fructose 1-phosphate (R03232, EC 2.7.1.202). Catalysed by fructose PTS system EIIBC or EIIC component: fruA (NCTC11923_00893).
  D-Mannose => D-Mannose 6-phosphate. Protein N(pi)-phospho-L-histidine + D-Mannose <=> Protein histidine + D-Mannose 6-phosphate (R02630, EC 2.7.1.191). Catalysed by mannose PTS system EIIA component: levE (NCTC11923_00207), manX (NCTC11923_00208); mannose PTS system EIIC component: manY (NCTC11923_00206); mannose PTS system EIID component: manZ (NCTC11923_00205).
  Fructan => D-Fructose. Fructan(n+1) + H2O <=> D-Fructose + Fructan(n) (R00879, EC 3.2.1.80). Catalysed by fructan beta-fructosidase: sacC_1 (NCTC11923_00201), sacC_2 (NCTC11923_00211).
  L-Rhamnulose => L-Rhamnulose 1-phosphate. ATP + L-Rhamnulose <=> ADP + L-Rhamnulose 1-phosphate (R03014, EC 2.7.1.5). Catalysed by rhamnulokinase: rhaB (NCTC11923_01263).
  alpha-D-Glucose <=> D-Fructose (R00878, EC 5.3.1.5). Catalysed by xylose isomerase: xylA (NCTC11923_00041).
  L-Fucose <=> L-Fuculose (R03163, EC 5.3.1.25, 5.3.1.3). Catalysed by L-fucose/D-arabinose isomerase: fucI (NCTC11923_01262).
  L-Fuculose 1-phosphate => (S)-Lactaldehyde + Glycerone phosphate. L-Fuculose 1-phosphate <=> Glycerone phosphate + (S)-Lactaldehyde (R02262, EC 4.1.2.17). Catalysed by L-fuculose-phosphate aldolase: fucA (NCTC11923_01261).
  D-Allose 6-phosphate <=> D-Allulose 6-phosphate (R09030, EC 5.3.1.6). Catalysed by ribose 5-phosphate isomerase B: rpiB_1 (NCTC11923_00049), rpiB_2 (NCTC11923_01431), rpiB_3 (NCTC11923_01507).
  alpha-L-Fucopyranose <=> beta-L-Fucopyranose (R10764, EC 5.1.3.29). Catalysed by L-fucose mutarotase: fucU (NCTC11923_01264).

[Modules complete in this genome]
  GDP-Man biosynthesis, Fru-6P => GDP-Man (M01000)
